A KEGG organism pathway
Organism: Periweissella cryptocerci (Prokaryotes > Bacteria > Bacilli > Periweissella)
Derived from the reference map by orthology, which does not show that the pathway is active here.
Only part of this genome's gene assignments is listed here.

## Reaction sequence 1
1. L-Serine => O-Acetyl-L-serine. L-Serine + Acetyl-CoA <=> O-Acetyl-L-serine + CoA (R00586, EC 2.3.1.30). Catalysed by serine O-acetyltransferase: EQG49_06755.
2. O-Acetyl-L-serine + Hydrogen sulfide => L-Cysteine. O-Acetyl-L-serine + Hydrogen sulfide <=> L-Cysteine + Acetate (R00897, EC 2.5.1.47). Catalysed by cysteine synthase: cysK (EQG49_06750).

## Further reactions
- 3'-Phosphoadenylyl sulfate => Sulfite. Thioredoxin + 3'-Phosphoadenylyl sulfate <=> Thioredoxin disulfide + Sulfite + Adenosine 3',5'-bisphosphate (R02021, EC 1.8.4.8). Catalysed by phosphoadenosine phosphosulfate reductase: EQG49_04100.
- 3'-Phosphoadenylyl sulfate => Adenylyl sulfate. 3'-Phosphoadenylyl sulfate + H2O <=> Adenylyl sulfate + Orthophosphate (R00508, EC 3.1.3.7). Catalysed by bifunctional oligoribonuclease and PAP phosphatase NrnA: EQG49_10080.
- O-Succinyl-L-homoserine + Hydrogen sulfide => Succinate + L-Homocysteine. O-Succinyl-L-homoserine + Hydrogen sulfide <=> L-Homocysteine + Succinate (R01288, EC 2.5.1.48). Catalysed by cystathionine gamma-synthase: EQG49_04635.
- L-Homoserine => O-Succinyl-L-homoserine. Succinyl-CoA + L-Homoserine <=> CoA + O-Succinyl-L-homoserine (R01777, EC 2.3.1.46). Catalysed by homoserine O-succinyltransferase/O-acetyltransferase: EQG49_04640.

## Other genes on the map
- EQG49_06230: ABC transporter ATP-binding protein [K15555; EC 7.6.2.14]

Name of this pathway: Sulfur metabolism - Periweissella cryptocerci
KEGG pathway wei00920
Class: Metabolism > Energy metabolism

## Modules complete in this genome
- Cysteine biosynthesis, serine => cysteine (M00021)
